Pathway: Cyanoamino acid metabolism - Antiquaquibacter oligotrophicus
KEGG pathway aog00460
Organism: Antiquaquibacter oligotrophicus (Prokaryotes > Bacteria > Actinomycetota > Antiquaquibacter)
The steps and any description are KEGG's general ones. This genome's genes are matched to them by orthology.
Class: Metabolism > Metabolism of other amino acids

## Reactions
3-Cyano-L-alanine => gamma-Glutamyl-beta-cyanoalanine. 3-Cyano-L-alanine + L-Glutamate <=> gamma-Glutamyl-beta-cyanoalanine + H2O (R03970, EC 2.3.2.2). Catalysed by gamma-glutamyltranspeptidase / glutathione hydrolase: LH407_13895.
3-Aminopropiononitrile => gamma-Glutamyl-beta-aminopropiononitrile. 3-Aminopropiononitrile + L-Glutamate <=> gamma-Glutamyl-beta-aminopropiononitrile + H2O (R03971, EC 2.3.2.2). Catalysed by gamma-glutamyltranspeptidase / glutathione hydrolase: LH407_13895.
Dhurrin => (S)-4-Hydroxymandelonitrile. Dhurrin + H2O <=> (S)-4-Hydroxymandelonitrile + beta-D-Glucose (R10035, EC 3.2.1.21). Catalysed by beta-glucosidase: LH407_07820; beta-glucosidase: LH407_03495, LH407_08185, LH407_12485.
Glycine <=> L-Serine. 5,10-Methylenetetrahydrofolate + Glycine + H2O <=> Tetrahydrofolate + L-Serine (R00945, EC 2.1.2.1). Catalysed by glycine hydroxymethyltransferase: LH407_05050.
Prunasin => Mandelonitrile. Prunasin + H2O <=> Mandelonitrile + D-Glucose (R02558, EC 3.2.1.21). Catalysed by beta-glucosidase: LH407_07820; beta-glucosidase: LH407_03495, LH407_08185, LH407_12485.
Amygdalin => Prunasin. Prunasin + D-Glucose <=> Amygdalin + H2O (R02985, EC 3.2.1.21). Catalysed by beta-glucosidase: LH407_07820; beta-glucosidase: LH407_03495, LH407_08185, LH407_12485.
Lotaustralin => (2R)-2-Hydroxy-2-methylbutanenitrile. Lotaustralin + H2O <=> (2R)-2-Hydroxy-2-methylbutanenitrile + beta-D-Glucose (R10039, EC 3.2.1.21). Catalysed by beta-glucosidase: LH407_07820; beta-glucosidase: LH407_03495, LH407_08185, LH407_12485.
Linamarin => Acetone cyanohydrin. Linamarin + H2O <=> Acetone cyanohydrin + beta-D-Glucose (R10040, EC 3.2.1.21). Catalysed by beta-glucosidase: LH407_07820; beta-glucosidase: LH407_03495, LH407_08185, LH407_12485.
